Organism: Oryza brachyantha
Source: MapMan bin assignment (PLAZA 5.0)

Genes assigned to this bin (2):
- LOC102704202 (transportin MOS14)
- OB11G22450

MapMan bin: Protein translocation > nucleus > nucleocytoplasmic transport > cargo receptor activities > transport karyopherin (TNPO3)
Identifier: 23.5.1.2.15
Parent bin: Protein translocation > nucleus > nucleocytoplasmic transport > cargo receptor activities
